A KEGG organism pathway
Organism: Chelativorans sp. AA-79 (Prokaryotes > Bacteria > Alphaproteobacteria > Chelativorans)
Genes are placed on KEGG's reference pathway by orthology. The organism may not use every step.

Genes
  PVE73_02060: RNA pyrophosphohydrolase [K08311; EC 3.6.1.-]
  PVE73_13100: Rne/Rng family ribonuclease [K08300; EC 3.1.26.12]
  eno (PVE73_13500): phosphopyruvate hydratase [K01689; EC 4.2.1.11]
  pnp (PVE73_25120): polyribonucleotide nucleotidyltransferase [K00962; EC 2.7.7.8]
  PVE73_14925: DEAD/DEAH box helicase [K11927; EC 5.6.2.7]
  rnr (PVE73_12690): ribonuclease R [K12573; EC 3.1.13.1]
  recQ (PVE73_09635): DNA helicase RecQ [K03654; EC 5.6.2.4]
  rho (PVE73_01160): transcription termination factor Rho [K03628]
  PVE73_15655: ribonuclease J [K12574; EC 3.1.-.-]
  dnaK (PVE73_11545): molecular chaperone DnaK [K04043]
  dnaK (PVE73_18940): molecular chaperone DnaK [K04043]
  groL (PVE73_03545): chaperonin GroEL [K04077; EC 5.6.1.7]
  groL (PVE73_20750): chaperonin GroEL [K04077; EC 5.6.1.7]
  groL (PVE73_07205): chaperonin GroEL [K04077; EC 5.6.1.7]
  hfq (PVE73_13595): RNA chaperone Hfq [K03666]
  PVE73_15265: RNA degradosome polyphosphate kinase [K00937; EC 2.7.4.1]
  ppk2 (PVE73_24060): polyphosphate kinase 2 [K22468; EC 2.7.4.34]
  PVE73_17720: CCA tRNA nucleotidyltransferase [K00970; EC 2.7.7.19]

The pathway described above: RNA degradation - Chelativorans sp. AA-79
KEGG pathway chea03018
Class: Genetic Information Processing > Folding, sorting and degradation

The correct processing, quality control and turnover of cellular RNA molecules are critical to many aspects in the expression of genetic information. In eukaryotes, two major pathways of mRNA decay exist and both pathways are initiated by poly(A) shortening of the mRNA. In the 5' to 3' pathway, this is followed by decapping which then permits the 5' to 3' exonucleolytic degradation of transcripts. In the 3' to 5' pathway, the exosome, a large multisubunit complex, plays a key role. The exosome exists in archaeal cells, too. In bacteria, endoribonuclease E, a key enzyme involved in RNA decay and processing, organizes a protein complex called degradosome. RNase E or R interacts with the phosphate-dependent exoribonuclease polynucleotide phosphorylase, DEAD-box helicases, and additional factors in the RNA-degrading complex.
